Pathway: Glycosaminoglycan biosynthesis - heparan sulfate / heparin - Bombyx mandarina (wild silkworm)
KEGG pathway bman00534
Organism: Bombyx mandarina (wild silkworm) (Eukaryotes > Animals > Insects > Lepidoptera)
Projected from a reference pathway through KEGG orthologs, so not all of it need apply to this organism.
Class: Metabolism > Glycan biosynthesis and metabolism

Heparan sulfate (HS) and heparin (Hep) are glycosaminoglycans with repeating disaccharide units that consist of alternating residues of alpha-D-glucosamine (GlcN) and uronic acid, the latter being either beta-D-glucuronic acid (GlcA) or alpha-L-iduronic acid (IdoA). In these sugar residues, sulfation modification may be performed at various positions. Structural studies show that Hep possesses a higher degree of sulfation than HS. The biosynthesis of HS/Hep occurs with the addition of the first GlcNAc residue by EXTL3 glycosyltransferase after completion of tetrasaccharide linkage region attached to serine residue of a core protein. The chain polymeraization is then catalyzed by EXT1 and EXT2 transferases. As the chain polymerizes, HS/Hep undergoes a series of modification reactions including N-deacetylation, N-sulfation, epimerization, and subsequently O-sulfation. As final products of biosynthesis, HS is present in the form of hepran sulfate proteoglycan (HSPG) whereas Hep exists as a sugar chain without a core protein. The proteoglycan families with HS, as well as CS (chondroitin sulfate), DS (dermatan sulfate), and KS (keratan sulfate), are composed of two main types depending on the subcellular locations: cell membrane and extracellular matrix. HS/Hep has been shown to bind to a variety of molecules, such as growth factors, chemokines, morphogens, and extracellular matrix components.

## Glycosaminoglycan biosynthesis, linkage tetrasaccharide (module M00057, complete in this genome)
Step 1: [Protein]-L-serine => (Xyl)1 (Ser)1. UDP-D-xylose + [Protein]-L-serine <=> UDP + G00154 (R05925, EC 2.4.2.26). Catalysed by protein xylosyltransferase: oxt (114242724).
Step 2: (Xyl)1 (Ser)1 => (Gal)1 (Xyl)1 (Ser)1. UDP-D-galactose + G00154 <=> UDP + G00155 (R05926, EC 2.4.1.133). Catalysed by xylosylprotein 4-beta-galactosyltransferase: beta4GalT7 (114241485), 114241539.
Step 3: (Gal)1 (Xyl)1 (Ser)1 => (Gal)2 (Xyl)1 (Ser)1. UDP-D-galactose + G00155 <=> UDP + G00156 (R05927, EC 2.4.1.134). Catalysed by galactosylxylosylprotein 3-beta-galactosyltransferase: beta3GalTII (114247960).
Step 4: (Gal)2 (Xyl)1 (Ser)1 => (Gal)2 (GlcA)1 (Xyl)1 (Ser)1. UDP-D-glucuronate + G00156 <=> UDP + G00157 (R05928, EC 2.4.1.135). Catalysed by galactosylgalactosylxylosylprotein 3-beta-glucuronosyltransferase 3: GlcAT-I (114240951).

## Glycosaminoglycan biosynthesis, heparan sulfate backbone (module M00059, complete in this genome)
Step 1: (Gal)2 (GlcA)1 (Xyl)1 (Ser)1 => (Gal)2 (GlcA)1 (GlcNAc)1 (Xyl)1 (Ser)1. UDP-N-acetyl-D-glucosamine + G00157 <=> UDP + G00162 (R05930, EC 2.4.1.223). Catalysed by alpha-1,4-N-acetylglucosaminyltransferase EXTL3: botv (114248987).
Step 2: (Gal)2 (GlcA)1 (GlcNAc)1 (Xyl)1 (Ser)1 => (Gal)2 (GlcA)2 (GlcNAc)1 (Xyl)1 (Ser)1. UDP-D-glucuronate + G00162 <=> UDP + G00163 (R05935, EC 2.4.1.225). Catalysed by glucuronyl/N-acetylglucosaminyl transferase EXT1: ttv (114249440); glucuronyl/N-acetylglucosaminyl transferase EXT2: sotv (114247002).
Step 3: (Gal)2 (GlcA)2 (GlcNAc)1 (Xyl)1 (Ser)1 => (Gal)2 (GlcA)2 (GlcNAc)2 (Xyl)1 (Ser)1. UDP-N-acetyl-D-glucosamine + G00163 <=> UDP + G00164 (R05936, EC 2.4.1.224). Catalysed by alpha-1,4-N-acetylglucosaminyltransferase EXTL3: botv.

## Further reactions
G00164 + UDP-D-glucuronate <=> G00165 + UDP (R10138, EC 2.4.1.225). Catalysed by glucuronyl/N-acetylglucosaminyl transferase EXT1: ttv; glucuronyl/N-acetylglucosaminyl transferase EXT2: sotv.
G00165 + UDP-N-acetyl-D-glucosamine <=> G13062 + UDP (R10139, EC 2.4.1.224). Catalysed by glucuronyl/N-acetylglucosaminyl transferase EXT1: ttv; glucuronyl/N-acetylglucosaminyl transferase EXT2: sotv.

## Other genes on the map
Hsepi (114251952): D-glucuronyl C5-epimerase [K01793; EC 5.1.3.17]
Hs2st (114241250): heparan sulfate 2-O-sulfotransferase HS2ST1 [K02513; EC 2.8.2.-]
sfl (114243155): bifunctional heparan sulfate N-deacetylase/N-sulfotransferase [K02577; EC 3.5.1.-, 2.8.2.8]
Hs3st-B (114240646): heparan sulfate glucosamine 3-O-sulfotransferase 3B1 [K07809; EC 2.8.2.30]
Hs3st-A (114248729): heparan sulfate glucosamine 3-O-sulfotransferase 5 [K08104; EC 2.8.2.23]

## Modules complete in this genome
Glycosaminoglycan biosynthesis, linkage tetrasaccharide (M00057)
Glycosaminoglycan biosynthesis, heparan sulfate backbone (M00059)
